Gut microbiome atlas model msp_1978: Tryptophan metabolism
Organism: unclassified Bacteroidales (metagenomic species pangenome msp_1978)
6 reactions.
The model file names no subsystems; reactions are grouped by the subsystem or pathway that their identifiers have in BiGG, VMH, KEGG or MetaCyc, so a group may be only a fragment of its pathway.

- H2O + L-Tryptophan → NH3 + Pyruvate + indol in the cytosol. L-Tryotophan indole-lyase (deaminating) (EC 4.1.99.1), no gene assigned.
- O2 + L-Tryptophan → H2O + CO2 + Indole-3-acetamide in the cytosol. L-Tryptophan:oxygen 2-oxidoreductase(decarboxylating) (EC 1.13.12.3), no gene assigned.
- H2O + Formylanthranilate ⇌ Formate + H+ + Anthranilate in the cytosol. N-Formylanthranilate amidohydrolase (EC 3.5.1.9), no gene assigned.
- H2O + N-Formylkynurenine ⇌ Formate + H+ + L-Kynurenine in the cytosol. N-Formyl-L-kynurenine amidohydrolase (EC 3.5.1.9), no gene assigned.
- H2O + 5-Hydroxy-N-formylkynurenine ⇌ Formate + H+ + 5-Hydroxykynurenine in the cytosol. Aryl-formylamine amidohydrolase (EC 3.5.1.9), no gene assigned.
- 2 H2O + 3-Indoleacetonitrile ⇌ NH3 + Indoleacetate in the cytosol. 3-Indoleacetonitrile aminohydrolase (EC 3.5.5.1), no gene assigned.